Clusters of the STRING functional association network
Organism: Pristionchus pacificus

Response to BMP: WBGene00203648, WBGene00273669, WBGene00283028, WBGene00090330, WBGene00092837, WBGene00096821, WBGene00104801, WBGene00105016, WBGene00106562, WBGene00107411
Transmembrane receptor protein serine/threonine kinase activity, and Elastic fibre formation: WBGene00283028, WBGene00090330, WBGene00092837, WBGene00096821, WBGene00106562
Mixed, incl. Runt domain, and Detection of molecule of bacterial origin: WBGene00277395, WBGene00099302, WBGene00107225, WBGene00107742, WBGene00117511
Nucleosome, and Histone methyltransferase complex: WBGene00093895, WBGene00115915, WBGene00100013, WBGene00272327, WBGene00272113, WBGene00272274, WBGene00272771, WBGene00272554, WBGene00272613, WBGene00275125, WBGene00275343, WBGene00275716, WBGene00276873, WBGene00276654, WBGene00278407, WBGene00278074, WBGene00278664, WBGene00279327, WBGene00278015, WBGene00279326, WBGene00279165, WBGene00279721, WBGene00281148, WBGene00089863, WBGene00090374, WBGene00090481, WBGene00091305, WBGene00091516, WBGene00094266, WBGene00095200, WBGene00096398, WBGene00096543, WBGene00096544, WBGene00096872, WBGene00097015, WBGene00097072, WBGene00097159, WBGene00097784, WBGene00098773, WBGene00101279, WBGene00101661, WBGene00102508, WBGene00103615, WBGene00108277, WBGene00108293, WBGene00108342, WBGene00109758, WBGene00112320, WBGene00115914, WBGene00116322, WBGene00116514
Nucleosome, and Histone methyltransferase complex: WBGene00115915, WBGene00100013, WBGene00272327, WBGene00272113, WBGene00272274, WBGene00272771, WBGene00272554, WBGene00272613, WBGene00275125, WBGene00275343, WBGene00275716, WBGene00276873, WBGene00276654, WBGene00278074, WBGene00278664, WBGene00279327, WBGene00279326, WBGene00279165, WBGene00279721, WBGene00281148, WBGene00089863, WBGene00090481, WBGene00091305, WBGene00091516, WBGene00094266, WBGene00095200, WBGene00096398, WBGene00096543, WBGene00096544, WBGene00097015, WBGene00097072, WBGene00097159, WBGene00097784, WBGene00101279, WBGene00103615, WBGene00108277, WBGene00108293, WBGene00108342, WBGene00109758, WBGene00112320, WBGene00115914, WBGene00116322, WBGene00116514
Nucleosome, and Histone H3-K27 demethylation: WBGene00115915, WBGene00100013, WBGene00272327, WBGene00272113, WBGene00272274, WBGene00272771, WBGene00272554, WBGene00272613, WBGene00275125, WBGene00275343, WBGene00275716, WBGene00276654, WBGene00278074, WBGene00278664, WBGene00279327, WBGene00279326, WBGene00279165, WBGene00279721, WBGene00281148, WBGene00089863, WBGene00094266, WBGene00095200, WBGene00096398, WBGene00096543, WBGene00096544, WBGene00097072, WBGene00097159, WBGene00101279, WBGene00108277, WBGene00108293, WBGene00109758, WBGene00115914, WBGene00116514
Nucleosome core, and Histone H3-K27 demethylation: WBGene00115915, WBGene00100013, WBGene00272327, WBGene00272274, WBGene00272554, WBGene00272613, WBGene00275125, WBGene00275343, WBGene00275716, WBGene00276654, WBGene00278074, WBGene00279327, WBGene00279326, WBGene00279721, WBGene00089863, WBGene00094266, WBGene00096398, WBGene00096543, WBGene00097072, WBGene00101279, WBGene00108277, WBGene00108293, WBGene00109758, WBGene00115914, WBGene00116514
Nucleosome core, and Histone H3-K27 demethylation: WBGene00115915, WBGene00100013, WBGene00272327, WBGene00272274, WBGene00272554, WBGene00272613, WBGene00275343, WBGene00276654, WBGene00278074, WBGene00279327, WBGene00279326, WBGene00279721, WBGene00096543, WBGene00097072, WBGene00101279, WBGene00108277, WBGene00108293, WBGene00109758, WBGene00115914
Histone-fold, and Histone H3-K27 demethylation: WBGene00272327, WBGene00272274, WBGene00272554, WBGene00272613, WBGene00275343, WBGene00278074, WBGene00279721, WBGene00097072, WBGene00109758, WBGene00115914
Activated PKN1 stimulates transcription of AR (androgen receptor) regulated genes KLK2 and KLK3, and Histone H3-K27 demethylation: WBGene00272554, WBGene00275343, WBGene00097072, WBGene00109758, WBGene00115914
Histone H2A/H2B/H3, and Histone H3-K27 demethylation: WBGene00272327, WBGene00272274, WBGene00272613, WBGene00278074, WBGene00279721
Histone H4, and Histone H3-K27 demethylation: WBGene00115915, WBGene00100013, WBGene00279327, WBGene00279326, WBGene00108277
Set1C/COMPASS complex, and DDT domain: WBGene00276873, WBGene00090481, WBGene00091305, WBGene00091516, WBGene00097015, WBGene00097784, WBGene00103615, WBGene00108342, WBGene00112320, WBGene00116322
Set1C/COMPASS complex: WBGene00090481, WBGene00091516, WBGene00097784, WBGene00103615, WBGene00108342
Mixed, incl. Pre-SET motif, and Regulation of transcription regulatory region DNA binding: WBGene00093895, WBGene00278015, WBGene00090374, WBGene00096872, WBGene00098773
Histone methyltransferase activity: WBGene00202618, WBGene00274287, WBGene00277983, WBGene00089745, WBGene00090784, WBGene00092504, WBGene00093013, WBGene00093015, WBGene00093890, WBGene00094649, WBGene00095225, WBGene00097911, WBGene00098524, WBGene00098867, WBGene00100177, WBGene00100974, WBGene00102046, WBGene00103908, WBGene00106707, WBGene00108020, WBGene00108022, WBGene00108439, WBGene00110455, WBGene00111499, WBGene00112954, WBGene00116884, WBGene00118191
Histone-lysine N-methyltransferase activity, and Histone H3: WBGene00202618, WBGene00092504, WBGene00093013, WBGene00093015, WBGene00093890, WBGene00094649, WBGene00095225, WBGene00097911, WBGene00098524, WBGene00098867, WBGene00100974, WBGene00102046, WBGene00103908, WBGene00108020, WBGene00108022, WBGene00111499, WBGene00112954, WBGene00118191
Histone-lysine N-methyltransferase activity, and Nuclear lamina: WBGene00092504, WBGene00093013, WBGene00093015, WBGene00093890, WBGene00095225, WBGene00097911, WBGene00098524, WBGene00098867, WBGene00100974, WBGene00102046, WBGene00103908, WBGene00108022
Mixed, incl. Histone H4-K20 methylation, and C2H2 zinc finger domain binding: WBGene00092504, WBGene00093013, WBGene00093890, WBGene00095225, WBGene00103908, WBGene00108022
Histone methyltransferase activity (H3-K36 specific), and Histone methylation protein DOT1: WBGene00093015, WBGene00097911, WBGene00098524, WBGene00100974, WBGene00102046
Mixed, incl. Pre-SET motif, and MYND finger: WBGene00094649, WBGene00108020, WBGene00111499, WBGene00112954, WBGene00118191
Mixed, incl. DNA alkylation, and Histone methylation protein DOT1: WBGene00089745, WBGene00090784, WBGene00100177, WBGene00108439, WBGene00110455
NR1H2 and NR1H3-mediated signaling, and tRNA pseudouridine synthase: WBGene00089880, WBGene00103081, WBGene00110638, WBGene00117495, WBGene00118285
Mixed, incl. Histone deacetylase complex, and ATP-dependent chromatin remodeler activity: WBGene00272246, WBGene00272468, WBGene00272978, WBGene00274174, WBGene00273785, WBGene00273960, WBGene00275267, WBGene00277872, WBGene00277015, WBGene00277794, WBGene00278637, WBGene00280534, WBGene00283900, WBGene00283833, WBGene00089603, WBGene00090054, WBGene00091813, WBGene00093542, WBGene00096009, WBGene00096023, WBGene00096059, WBGene00096418, WBGene00097666, WBGene00098088, WBGene00099215, WBGene00100018, WBGene00102754, WBGene00103463, WBGene00104134, WBGene00105310, WBGene00105527, WBGene00106667, WBGene00106823, WBGene00107183, WBGene00112450, WBGene00112650, WBGene00113230, WBGene00116803, WBGene00118211, MBD-2/3
HDACs deacetylate histones, and Histone deacetylase activity: WBGene00272246, WBGene00272468, WBGene00272978, WBGene00274174, WBGene00273960, WBGene00277015, WBGene00278637, WBGene00280534, WBGene00283833, WBGene00089603, WBGene00090054, WBGene00093542, WBGene00096023, WBGene00096418, WBGene00097666, WBGene00100018, WBGene00103463, WBGene00104134, WBGene00105310, WBGene00105527, WBGene00106667, WBGene00107183, WBGene00112450, WBGene00112650, WBGene00113230, MBD-2/3
Histone deacetylase complex, and SWIRM domain: WBGene00272246, WBGene00272978, WBGene00274174, WBGene00273960, WBGene00277015, WBGene00278637, WBGene00280534, WBGene00283833, WBGene00089603, WBGene00090054, WBGene00093542, WBGene00096023, WBGene00096418, WBGene00097666, WBGene00100018, WBGene00103463, WBGene00105310, WBGene00107183, WBGene00112650, WBGene00113230, MBD-2/3
Histone deacetylase complex, and SWIRM domain: WBGene00274174, WBGene00273960, WBGene00277015, WBGene00280534, WBGene00283833, WBGene00089603, WBGene00090054, WBGene00093542, WBGene00096023, WBGene00097666, WBGene00100018, WBGene00103463, WBGene00105310, WBGene00107183, WBGene00112650, MBD-2/3
Histone deacetylase complex: WBGene00274174, WBGene00277015, WBGene00280534, WBGene00283833, WBGene00089603, WBGene00096023, WBGene00097666, WBGene00105310, WBGene00107183, MBD-2/3
HDACs deacetylate histones, and STAT3 nuclear events downstream of ALK signaling: WBGene00277015, WBGene00280534, WBGene00283833, WBGene00096023, WBGene00107183
Mixed, incl. ISWI-type complex, and ATP-dependent chromatin remodeler activity: WBGene00273785, WBGene00275267, WBGene00277872, WBGene00277794, WBGene00283900, WBGene00091813, WBGene00096009, WBGene00096059, WBGene00099215, WBGene00102754, WBGene00106823, WBGene00118211
Mixed, incl. ISWI-type complex, and Positive regulation of transcription by RNA polymerase III: WBGene00275267, WBGene00277872, WBGene00277794, WBGene00091813, WBGene00096009, WBGene00099215, WBGene00106823
Mixed, incl. DDT domain, and Histone deacetylase domain: WBGene00273785, WBGene00283900, WBGene00096059, WBGene00102754, WBGene00118211
Mixed, incl. FORKHEAD, and Histone acetyltransferase activity: WBGene00202831, WBGene00202916, WBGene00203806, WBGene00272759, WBGene00273964, WBGene00273977, WBGene00275953, WBGene00276968, WBGene00277348, WBGene00278917, WBGene00277681, WBGene00278355, WBGene00280893, WBGene00281435, WBGene00283779, WBGene00090243, WBGene00091077, WBGene00091094, WBGene00093064, WBGene00093121, WBGene00095244, WBGene00095442, WBGene00096899, WBGene00100597, WBGene00101761, WBGene00101763, WBGene00103608, WBGene00103609, WBGene00104655, WBGene00104770, WBGene00104771, WBGene00104833, WBGene00104872, WBGene00107654, WBGene00108481, WBGene00114963, WBGene00114972, WBGene00116509
Mixed, incl. FORKHEAD, and Histone acetyltransferase activity: WBGene00202831, WBGene00202916, WBGene00203806, WBGene00272759, WBGene00273964, WBGene00273977, WBGene00276968, WBGene00278917, WBGene00277681, WBGene00278355, WBGene00281435, WBGene00090243, WBGene00091077, WBGene00091094, WBGene00093064, WBGene00095442, WBGene00100597, WBGene00101761, WBGene00101763, WBGene00103608, WBGene00103609, WBGene00104655, WBGene00104770, WBGene00104771, WBGene00104833, WBGene00104872, WBGene00108481, WBGene00114963, WBGene00116509
Mixed, incl. FORKHEAD, and Zinc finger binding to DNA consensus sequence [AT]GATA[AG]: WBGene00202831, WBGene00203806, WBGene00273964, WBGene00273977, WBGene00276968, WBGene00277681, WBGene00278355, WBGene00281435, WBGene00090243, WBGene00091094, WBGene00093064, WBGene00095442, WBGene00100597, WBGene00101761, WBGene00101763, WBGene00103608, WBGene00103609, WBGene00104655, WBGene00104771, WBGene00104872, WBGene00108481, WBGene00114963, WBGene00116509
Zinc finger binding to DNA consensus sequence [AT]GATA[AG], and FORKHEAD: WBGene00203806, WBGene00273964, WBGene00276968, WBGene00090243, WBGene00091094, WBGene00093064, WBGene00095442, WBGene00101763, WBGene00103608, WBGene00103609, WBGene00104655, WBGene00104872, WBGene00116509
Zinc finger binding to DNA consensus sequence [AT]GATA[AG], and Domain first found  in the mice T locus (Brachyury) protein: WBGene00203806, WBGene00273964, WBGene00091094, WBGene00103608, WBGene00104872
Mixed, incl. Regulation of FOXO transcriptional activity by acetylation, and Cellular response to heat: WBGene00273977, WBGene00277681, WBGene00278355, WBGene00100597, WBGene00104771, WBGene00108481, WBGene00114963
Mixed, incl. KIX domain, and Methyltransferase domain: WBGene00283779, WBGene00093121, WBGene00096899, WBGene00107654, WBGene00114972
Mixed, incl. phosphatidylinositol-3-phosphatase activity, and Immune receptor activity: WBGene00272903, WBGene00273513, WBGene00274394, WBGene00275120, WBGene00276638, WBGene00276642, WBGene00276515, WBGene00276877, WBGene00277664, WBGene00278674, WBGene00278924, WBGene00278460, WBGene00279685, WBGene00281289, WBGene00280963, WBGene00281131, WBGene00281295, WBGene00090816, WBGene00094987, WBGene00107835, WBGene00110177, WBGene00110567, WBGene00110731, WBGene00114539, WBGene00115561
